D-Amino acid metabolism - Pirellulimonas nuda
KEGG pathway pnd00470
Organism: Pirellulimonas nuda (Prokaryotes > Bacteria > Planctomycetota > Pirellulimonas)
Genes are placed on KEGG's reference pathway by orthology. The organism may not use every step.
Class: Metabolism > Metabolism of other amino acids

## Hydroxyproline degradation, trans-4-hydroxy-L-proline => 2-oxoglutarate (module M00948, partly present)
(1) Hydroxyproline <=> cis-4-Hydroxy-D-proline (R03296, EC 5.1.1.8). Catalysed by 4-hydroxyproline epimerase: Pla175_21570.
(2) cis-4-Hydroxy-D-proline => 1-Pyrroline-4-hydroxy-2-carboxylate. Reaction R11428. No gene is listed for this step.
(3) 1-Pyrroline-4-hydroxy-2-carboxylate => 2,5-Dioxopentanoate. 1-Pyrroline-4-hydroxy-2-carboxylate + H2O <=> 2,5-Dioxopentanoate + Ammonia (R02280, EC 3.5.4.22). Catalysed by 1-pyrroline-4-hydroxy-2-carboxylate deaminase: dapA_1 (Pla175_21550).
(4) 2,5-Dioxopentanoate => 2-Oxoglutarate. 2,5-Dioxopentanoate + NADP+ + H2O <=> 2-Oxoglutarate + NADPH + H+ (R00264, EC 1.2.1.26). Catalysed by 2,5-dioxopentanoate dehydrogenase: Pla175_21560.

## Further reactions
D-Glutamine => D-Glutamate. D-Glutamine + H2O <=> D-Glutamate + Ammonia (R01579, EC 3.5.1.2). Catalysed by glutaminase: glsA1 (Pla175_37630); phosphoribosylformylglycinamidine synthase subunit PurQ / glutaminase: purQ (Pla175_21690).
D-Glutamate => N-Acetyl-D-glutamate. D-Glutamate + Acetyl-CoA <=> N-Acetyl-D-glutamate + CoA (R13096, EC 2.3.1.-). Catalysed by D-glutamate N-acetyltransferase: Pla175_18730.
N-Acetyl-D-glutamate <=> N-Acetyl-L-glutamate (R13097, EC 5.1.1.25). Catalysed by L-Ala-D/L-Glu epimerase / N-acetyl-D-glutamate racemase: ykfB (Pla175_18720).
D-Phenylalanine => Phenylpyruvate. D-Phenylalanine + H2O + Quinone <=> Phenylpyruvate + Ammonia + Hydroquinone (R01374, EC 1.4.5.1). Catalysed by D-amino-acid dehydrogenase: dadA (Pla175_21580).
LL-2,6-Diaminoheptanedioate <=> meso-2,6-Diaminoheptanedioate (R02735, EC 5.1.1.7). Catalysed by diaminopimelate epimerase: dapF (Pla175_06990).
meso-2,6-Diaminoheptanedioate => L-Lysine. meso-2,6-Diaminoheptanedioate <=> L-Lysine + CO2 (R00451, EC 4.1.1.20). Catalysed by diaminopimelate decarboxylase: lysA_1 (Pla175_05230), lysA_2 (Pla175_29440).
